MapMan bin: RNA biosynthesis > RNA polymerase II-dependent transcription > transcription co-activation > TFIId complex > component TAF11
Species: Chenopodium quinoa
Database: MapMan bin assignment (PLAZA 5.0)
Identifier: 15.3.4.2.7
Parent bin: RNA biosynthesis > RNA polymerase II-dependent transcription > transcription co-activation > TFIId complex

Genes assigned to this bin (2):
- AUR62015527
- LOC110717666 (transcription initiation factor TFIID subunit 11-like)
